EMBL GEMs Lutibaculum baratangense AMV1: Transport
Organism: Lutibaculum baratangense AMV1
63 reactions and 64 genes.
The model file names no subsystems; reactions are grouped by the subsystem or pathway that their identifiers have in BiGG, VMH, KEGG or MetaCyc, so a group may be only a fragment of its pathway.

- H+ [extracellular space] + 2-Phosphoglycolate [extracellular space] <=> 2-Phosphoglycolate [cytosol] + H+ [cytosol]. 2 Phosphoglycolate transport inout via proton symport, no gene assigned.
- 4-Hydroxy-L-threonine [extracellular space] <=> 4-Hydroxy-L-threonine [periplasm]. 4-hydroxy-L-threonine transport, encoded by WP_023433775.1.
- L-Arabinose [extracellular space] + H+ [extracellular space] <=> L-Arabinose [cytosol] + H+ [cytosol]. L-arabinose transport via proton symport, encoded by WP_051402433.1.
- L-Aspartate [extracellular space] + H+ [extracellular space] <=> L-Aspartate [cytosol] + H+ [cytosol]. L aspartate reversible transport via proton symport, encoded by WP_023431582.1.
- R R 2 3 Butanediol [cytosol] <=> R R 2 3 Butanediol [extracellular space]. R R  butanediol transport, no gene assigned.
- ATP [cytosol] + Cadmium [cytosol] + H2O [cytosol] => ADP [cytosol] + H+ [cytosol] + Phosphate [cytosol] + Cadmium [extracellular space]. Cadmium transport out via ABC system (EC 3.6.3.46), encoded by WP_023432864.1.
- ATP [cytosol] + H2O [cytosol] + Choline [extracellular space] => ADP [cytosol] + Choline [cytosol] + H+ [cytosol] + Phosphate [cytosol]. Choline transport via ABC system, encoded by WP_023430255.1 and WP_023430256.1 and WP_040484872.1 and WP_081718299.1.
- ATP [cytosol] + H2O [cytosol] + Choline sulfate [extracellular space] => ADP [cytosol] + H+ [cytosol] + Phosphate [cytosol] + Choline sulfate [cytosol]. Choline sulfate transport in via ABC system, no gene assigned.
- Citrate [extracellular space] + H+ [extracellular space] + Nickel [extracellular space] => Citrate [cytosol] + H+ [cytosol] + Nickel [cytosol]. Citrate transport in via Ni complex, no gene assigned.
- Coenzyme A [extracellular space] <=> Coenzyme A [cytosol]. COAt, no gene assigned.
- H+ [extracellular space] + Chromate [cytosol] => H+ [cytosol] + Chromate [extracellular space]. Chromate transport out via proton antiport, no gene assigned.
- ATP [cytosol] + Cu2+ [cytosol] + H2O [cytosol] => ADP [cytosol] + H+ [cytosol] + Phosphate [cytosol] + Cu2+ [extracellular space]. Copper export via ATPase (EC 3.6.3.4), encoded by WP_023430214.1 or WP_023430543.1.
- H+ [extracellular space] + Diacetyl [cytosol] => H+ [cytosol] + Diacetyl [extracellular space]. Diacetyl transport out via proton antiport, no gene assigned.
- Dodecanoate (n-C12:0) [periplasm] + H+ [periplasm] => Dodecanoate (n-C12:0) [cytosol] + H+ [cytosol]. Dodecanoate transport via proton symport, encoded by WP_023432546.1.
- H+ [extracellular space] + Dextrin [extracellular space] => H+ [cytosol] + Dextrin [cytosol]. Dextrin transport in via proton symport, no gene assigned.
- 1-deoxy-D-xylulose [extracellular space] <=> 1-deoxy-D-xylulose [periplasm]. 1-deoxy-d-xyluose transport, encoded by WP_023433775.1.
- ATP [cytosol] + H2O [cytosol] + Fe2+ [extracellular space] => ADP [cytosol] + Fe2+ [cytosol] + H+ [cytosol] + Phosphate [cytosol]. Iron (II) transport via ABC system, encoded by WP_023431980.1.
- H+ [extracellular space] + Folate [extracellular space] <=> H+ [cytosol] + Folate [cytosol]. Folate transport via proton simport, no gene assigned.
- Phosphoenolpyruvate [cytosol] + D-Fructose [extracellular space] => D-Fructose 1-phosphate [cytosol] + Pyruvate [cytosol]. D-fructose transport via PEP:Pyr PTS, encoded by WP_023431383.1 or (WP_023431383.1 and WP_023432659.1 and WP_040485247.1).
- D-Galactonate [extracellular space] + H+ [extracellular space] <=> D-Galactonate [cytosol] + H+ [cytosol]. D-galactonate transport via proton symport, reversible, no gene assigned.
- D-Galactose [extracellular space] + H+ [extracellular space] => D-Galactose [cytosol] + H+ [cytosol]. D galactose transport in via proton symport, encoded by WP_051402433.1.
- ATP [cytosol] + H2O [cytosol] + D-Glucose [extracellular space] => ADP [cytosol] + D-Glucose [cytosol] + H+ [cytosol] + Phosphate [cytosol]. D-glucose transport via ABC system (EC 3.6.3.17), encoded by WP_023430288.1 and WP_023433553.1 and WP_040486087.1.
- ATP [cytosol] + H2O [cytosol] + L-Glutamate [extracellular space] => ADP [cytosol] + L-Glutamate [cytosol] + H+ [cytosol] + Phosphate [cytosol]. L-glutamate transport via ABC system (EC 3.6.3.21), encoded by WP_023431212.1 and WP_023432531.1.
- L-Glutamate [extracellular space] + H+ [extracellular space] <=> L-Glutamate [cytosol] + H+ [cytosol]. L glutamate transport via proton symport  reversible, encoded by WP_023431582.1.
- L-Glutamate [extracellular space] + Sodium [extracellular space] => L-Glutamate [cytosol] + Sodium [cytosol]. Na+/glutamate symport, encoded by WP_023431582.1.
- ATP [cytosol] + H2O [cytosol] + Glycine [periplasm] => ADP [cytosol] + Glycine [cytosol] + H+ [cytosol] + Phosphate [cytosol]. Glycine transport via ABC system, encoded by WP_023433526.1 and WP_023433527.1 and WP_023433528.1 and WP_023433529.1.
- ATP [cytosol] + H2O [cytosol] + Glycine betaine [extracellular space] => ADP [cytosol] + Glycine betaine [cytosol] + H+ [cytosol] + Phosphate [cytosol]. Glycine betaine transport via ABC system, encoded by (WP_023431715.1 and WP_023431716.1 and WP_023431717.1) or (WP_023430255.1 and WP_023430256.1 and WP_040484872.1 and WP_081718299.1).
- Glycine betaine [extracellular space] + H+ [extracellular space] <=> Glycine betaine [cytosol] + H+ [cytosol]. Glycine betaine transport via proton symport, reversible, encoded by WP_023431937.1.
- L-gulonate [extracellular space] <=> L-gulonate [periplasm]. L-gulonate transport, encoded by WP_023433775.1.
- H+ [periplasm] + Hexadecanoate (n-C16:0) [periplasm] => H+ [cytosol] + Hexadecanoate (n-C16:0) [cytosol]. Hexadecanoate transport via proton symport, encoded by WP_023434246.1 or WP_081718524.1.
- ATP [cytosol] + H2O [cytosol] + Hexanesulfonate [extracellular space] => ADP [cytosol] + H+ [cytosol] + Phosphate [cytosol] + Hexanesulfonate [cytosol]. Hexanesulfonate transport via ABC system, encoded by WP_023432329.1 and WP_040485191.1 and WP_040485566.1.
- Hg2+ [extracellular space] <=> Hg2+ [cytosol]. Mercury transport, encoded by WP_023430545.1.
- ATP [cytosol] + H2O [cytosol] + L-Leucine [extracellular space] => ADP [cytosol] + H+ [cytosol] + L-Leucine [cytosol] + Phosphate [cytosol]. L-leucine transport via ABC system, encoded by WP_023430731.1 and WP_023434293.1 and WP_023434294.1 and WP_023434295.1 and WP_023434296.1.
- L-Lysine [cytosol] + H+ [extracellular space] => H+ [cytosol] + L-Lysine [extracellular space]. L lysine transport out via proton antiport reversible, encoded by WP_023432241.1.
- H+ [extracellular space] + D-Malate [extracellular space] => H+ [cytosol] + D-Malate [cytosol]. D malate transport in via proton symport, no gene assigned.
- ATP [cytosol] + H2O [cytosol] + Maltose [extracellular space] => ADP [cytosol] + H+ [cytosol] + Maltose [cytosol] + Phosphate [cytosol]. Maltose transport via ABC system (EC 3.6.3.19), encoded by WP_023430288.1 and WP_023433553.1 and WP_040486087.1.
- ATP [cytosol] + H2O [cytosol] + Maltoheptaose [extracellular space] => ADP [cytosol] + H+ [cytosol] + Maltoheptaose [cytosol] + Phosphate [cytosol]. MALTHPabc, encoded by WP_023430288.1 and WP_023433553.1 and WP_040486087.1.
- H+ [extracellular space] + D-Mannose 1-phosphate [extracellular space] <=> H+ [cytosol] + D-Mannose 1-phosphate [cytosol]. MAN1P transport inout via proton symport, no gene assigned.
- ATP [cytosol] + H2O [cytosol] + Magnesium [extracellular space] => ADP [cytosol] + H+ [cytosol] + Magnesium [cytosol] + Phosphate [cytosol]. Magnesium transport via ABC system (EC 3.6.3.2), encoded by WP_051402383.1.
- Magnesium [extracellular space] => Magnesium [cytosol]. Magnesium transport in/out via permease (no H+), encoded by WP_023432010.1 or WP_081718356.1.
- ATP [cytosol] + H2O [cytosol] + Mn2+ [extracellular space] => ADP [cytosol] + H+ [cytosol] + Mn2+ [cytosol] + Phosphate [cytosol]. Manganese transport via ABC system (EC 3.6.3.35), encoded by WP_040484929.1.
- ATP [cytosol] + H2O [cytosol] + Methanesulfonate [extracellular space] => ADP [cytosol] + H+ [cytosol] + Methanesulfonate [cytosol] + Phosphate [cytosol]. Methanesulfonate transport via ABC system, encoded by WP_023432329.1 and WP_040485191.1 and WP_040485566.1.
- H+ [periplasm] + Ammonium [periplasm] => H+ [cytosol] + Ammonium [cytosol]. Ammonia ireversible transport (periplasm), encoded by WP_040485821.1.
- H+ [periplasm] + Undecaprenyl diphosphate galactose-rhamnose-mannose-abequose-acetyl [cytosol] => H+ [cytosol] + Undecaprenyl diphosphate galactose-rhamnose-mannose-abequose-acetyl [periplasm]. O-antigen unit (O5) translocase, no gene assigned.
- Undecaprenyl diphosphate galactose-rhamnose-mannose-abequose-acetyl [periplasm] => Undecaprenyl diphosphate galactose-rhamnose-mannose-abequose-acetyl [extracellular space]. O-antigen unit (O5) translocase, no gene assigned.
- Phthiocerol dimycocerosate A (Mtb) [cytosol] => Phthiocerol dimycocerosate A (Mtb) [extracellular space]. Pdima translocase, no gene assigned.
- ATP [cytosol] + H2O [cytosol] + Phosphate [extracellular space] => ADP [cytosol] + H+ [cytosol] + 2 Phosphate [cytosol]. Phosphate transport via ABC system (EC 3.6.3.27), encoded by WP_040484946.1.
- ATP [cytosol] + H2O [cytosol] + L-Proline [extracellular space] => ADP [cytosol] + H+ [cytosol] + Phosphate [cytosol] + L-Proline [cytosol]. L-proline transport via ABC system, encoded by (WP_023431715.1 and WP_023431716.1 and WP_023431717.1) or (WP_023431715.1 and WP_023432178.1 and WP_040485548.1).
- ATP [cytosol] + H2O [cytosol] + Putrescine [extracellular space] => ADP [cytosol] + H+ [cytosol] + Phosphate [cytosol] + Putrescine [cytosol]. Putrescine transport via ABC system (EC 3.6.3.31), encoded by (WP_023430592.1 and WP_023432309.1 and WP_040485841.1 and WP_081718538.1) or (WP_023432949.1 and WP_023434190.1 and WP_040485841.1 and WP_081718538.1) or (WP_023433043.1 and WP_023433044.1 and WP_023433045.1 and WP_023433046.1).
- ATP [cytosol] + H2O [cytosol] + D-Ribose [extracellular space] => ADP [cytosol] + H+ [cytosol] + Phosphate [cytosol] + D-Ribose [cytosol]. D-ribose transport via ABC system (EC 3.6.3.17), encoded by WP_023430288.1 and WP_023433553.1 and WP_040486087.1.
- H+ [extracellular space] + Sulfate [extracellular space] => H+ [cytosol] + Sulfate [cytosol]. Sulfate transport in via proton symport, encoded by WP_023431871.1 or WP_023432352.1 or WP_040485659.1.
- ATP [cytosol] + H2O [cytosol] + Spermidine [extracellular space] => ADP [cytosol] + H+ [cytosol] + Phosphate [cytosol] + Spermidine [cytosol]. Spermidine transport via ABC system (EC 3.6.3.31), encoded by (WP_023430592.1 and WP_023432309.1 and WP_040485841.1 and WP_081718538.1) or (WP_023432949.1 and WP_023434190.1 and WP_040485841.1 and WP_081718538.1).
- Sulfur [extracellular space] <=> Sulfur [cytosol]. Sulfur diffusion, spontaneous (no gene).
- ATP [cytosol] + H2O [cytosol] + Sulfate [extracellular space] => ADP [cytosol] + H+ [cytosol] + Phosphate [cytosol] + Sulfate [cytosol]. Sulfate transport via ABC system (EC 3.6.3.25), encoded by WP_023432352.1.
- Succinate [cytosol] + L-tartrate [extracellular space] <=> L-tartrate [cytosol] + Succinate [extracellular space]. Tartrate/succinate antiporter, no gene assigned.
- ATP [cytosol] + H2O [cytosol] + Taurine [extracellular space] => ADP [cytosol] + H+ [cytosol] + Phosphate [cytosol] + Taurine [cytosol]. Taurine transport via ABC system (EC 3.6.3.36), encoded by (WP_023432329.1 and WP_040485191.1 and WP_040485566.1) or (WP_023432332.1 and WP_040485934.1 and WP_081718477.1).
- H+ [extracellular space] + Thymine [extracellular space] <=> H+ [cytosol] + Thymine [cytosol]. Thymine transport inout via proton symport, no gene assigned.
- ATP [cytosol] + H2O [cytosol] + Trehalose [extracellular space] => ADP [cytosol] + H+ [cytosol] + Phosphate [cytosol] + Trehalose [cytosol]. Trehalose  transport via ABC system, encoded by WP_023430288.1 and WP_023433553.1 and WP_040486087.1.
- ATP [cytosol] + H2O [cytosol] + Thiosulfate [extracellular space] => ADP [cytosol] + H+ [cytosol] + Phosphate [cytosol] + Thiosulfate [cytosol]. Thiosulfate transport via ABC system (EC 3.6.3.25), encoded by WP_023432352.1.
- H+ [periplasm] + Tetradecanoate (n-C14:0) [periplasm] => H+ [cytosol] + Tetradecanoate (n-C14:0) [cytosol]. Tetradecanoate transport via proton symport, encoded by WP_023432546.1.
- ATP [cytosol] + H2O [cytosol] + D-Xylose [extracellular space] => ADP [cytosol] + H+ [cytosol] + Phosphate [cytosol] + D-Xylose [cytosol]. D-xylose transport via ABC system, encoded by WP_023430288.1 and WP_023433553.1 and WP_040486087.1.
- H+ [extracellular space] + D-Xylose [extracellular space] => H+ [cytosol] + D-Xylose [cytosol]. D-xylose transport in via proton symport, encoded by WP_051402433.1.
- ATP [cytosol] + H2O [cytosol] + Zinc [extracellular space] => ADP [cytosol] + H+ [cytosol] + Phosphate [cytosol] + Zinc [cytosol]. Zinc transport via ABC system (EC 3.6.3.5), encoded by WP_040484929.1.

Genes: WP_023433775.1, WP_051402433.1, WP_023431582.1, WP_023432864.1, WP_023430255.1, WP_023430256.1, WP_040484872.1, WP_081718299.1, WP_023430214.1, WP_023430543.1, WP_023432546.1, WP_023431980.1, WP_023431383.1, WP_023432659.1, WP_040485247.1, WP_023430288.1, WP_023433553.1, WP_040486087.1, WP_023431212.1, WP_023432531.1, WP_023433526.1, WP_023433527.1, WP_023433528.1, WP_023433529.1, WP_023431715.1, WP_023431716.1, WP_023431717.1, WP_023431937.1, WP_023434246.1, WP_081718524.1, WP_023432329.1, WP_040485191.1, WP_040485566.1, WP_023430545.1, WP_023430731.1, WP_023434293.1, WP_023434294.1, WP_023434295.1, WP_023434296.1, WP_023432241.1, WP_051402383.1, WP_023432010.1, WP_081718356.1, WP_040484929.1, WP_040485821.1, WP_040484946.1, WP_023432178.1, WP_040485548.1, WP_023430592.1, WP_023432309.1, WP_040485841.1, WP_081718538.1, WP_023432949.1, WP_023434190.1, WP_023433043.1, WP_023433044.1, WP_023433045.1, WP_023433046.1, WP_023431871.1, WP_023432352.1, WP_040485659.1, WP_023432332.1, WP_040485934.1, WP_081718477.1